Amino Acid Metabolism in Flavobacterium haoranii DSM 22807
Subsystem of EMBL GEMs Flavobacterium haoranii DSM 22807, a genome-scale metabolic model of Flavobacterium haoranii DSM 22807. It holds 3 reactions and 2 genes.
The model file names no subsystems; reactions are grouped by the subsystem or pathway that their identifiers have in BiGG, VMH, KEGG or MetaCyc, so a group may be only a fragment of its pathway.

1. L-alanine dehydrogenase (ALAD_L), EC 1.4.1.1
   L-Alanine + H2O + NAD+ => H+ + NADH + Ammonium + Pyruvate  (cytosol)
   Genes: WP_072783715.1

2. PUTA3, EC 1.2.1.88
   L-Glutamate 5-semialdehyde + H2O + NAD+ => L-Glutamate + 2 H+ + NADH  (cytosol)
   Genes: WP_072783693.1

3. Phosphoserine:homoserine phosphotransferase (STPT1)
   L-Homoserine + O-Phospho-L-serine => O-Phospho-L-homoserine + L-Serine  (cytosol)

Genes: WP_072783715.1, WP_072783693.1